A KEGG organism pathway
Organism: Methanoculleus bourgensis MAB1 (Prokaryotes > Archaea > Methanobacteriota > Methanoculleus)
Projected from a reference pathway through KEGG orthologs, so not all of it need apply to this organism.

## Reaction sequence 1
1. GTP => (8S)-3',8-Cyclo-7,8-dihydroguanosine 5'-triphosphate. GTP + S-Adenosyl-L-methionine + Reduced acceptor <=> (8S)-3',8-Cyclo-7,8-dihydroguanosine 5'-triphosphate + 5'-Deoxyadenosine + L-Methionine + Acceptor (R09394, EC 4.1.99.22). Catalysed by GTP 3',8-cyclase: moaA (MMAB1_1472).
2. (8S)-3',8-Cyclo-7,8-dihydroguanosine 5'-triphosphate => Precursor Z. (8S)-3',8-Cyclo-7,8-dihydroguanosine 5'-triphosphate + H2O <=> Precursor Z + Diphosphate (R11372, EC 4.6.1.17). Catalysed by cyclic pyranopterin monophosphate synthase: MMAB1_0985.
3. Precursor Z => Molybdopterin. Precursor Z + 2 Thiocarboxy-[sulfur-carrier protein] <=> Molybdopterin + 2 Sulfur-carrier protein (R09395, EC 2.8.1.12). Catalysed by molybdopterin synthase catalytic subunit: mobB (MMAB1_1433), moaE (MMAB1_2860).
4. Molybdopterin => Adenylated molybdopterin. ATP + Molybdopterin <=> Diphosphate + Adenylated molybdopterin (R09726, EC 2.7.7.75). Catalysed by molybdopterin adenylyltransferase: moaB (MMAB1_3511).
5. Adenylated molybdopterin => Molybdoenzyme molybdenum cofactor. Adenylated molybdopterin + Molybdate <=> Molybdoenzyme molybdenum cofactor + AMP + H2O (R09735, EC 2.10.1.1). Catalysed by molybdopterin molybdotransferase: MMAB1_0249, MMAB1_0250, MMAB1_1963, MMAB1_1964, MMAB1_1965, MMAB1_2917.

## Further reactions
* 7,8-Dihydroneopterin => 6-(Hydroxymethyl)-7,8-dihydropterin. 7,8-Dihydroneopterin <=> Glycolaldehyde + 6-(Hydroxymethyl)-7,8-dihydropterin (R03504, EC 4.1.2.25). Catalysed by dihydroneopterin aldolase: MMAB1_1313.
* 6-(Hydroxymethyl)-7,8-dihydropterin => 6-Hydroxymethyl-7,8-dihydropterin diphosphate. ATP + 6-(Hydroxymethyl)-7,8-dihydropterin <=> AMP + 6-Hydroxymethyl-7,8-dihydropterin diphosphate (R03503, EC 2.7.6.3). Catalysed by 2-amino-4-hydroxy-6-hydroxymethyldihydropteridine diphosphokinase: MMAB1_0258.
* 6-(Hydroxymethyl)-7,8-dihydropterin => Dihydropteroate. 6-(Hydroxymethyl)-7,8-dihydropterin + 4-Aminobenzoate <=> Dihydropteroate + H2O (R03066, EC 2.5.1.15). Catalysed by dihydropteroate synthase: folP (MMAB1_0694).
* 6-Hydroxymethyl-7,8-dihydropterin diphosphate => Dihydropteroate. 6-Hydroxymethyl-7,8-dihydropterin diphosphate + 4-Aminobenzoate <=> Diphosphate + Dihydropteroate (R03067, EC 2.5.1.15). Catalysed by dihydropteroate synthase: folP.
* 7,8-Dihydroneopterin 3'-triphosphate => 6-Carboxy-5,6,7,8-tetrahydropterin. 7,8-Dihydroneopterin 3'-triphosphate + H2O <=> 6-Carboxy-5,6,7,8-tetrahydropterin + Acetaldehyde + Triphosphate (R09959, EC 4.1.2.50). Catalysed by 6-pyruvoyltetrahydropterin/6-carboxytetrahydropterin synthase: MMAB1_1860.
* 6-Carboxy-5,6,7,8-tetrahydropterin => 7-Carboxy-7-carbaguanine. 6-Carboxy-5,6,7,8-tetrahydropterin <=> 7-Carboxy-7-carbaguanine + Ammonia (R10002, EC 4.3.99.3). Catalysed by 7-carboxy-7-deazaguanine synthase: queE (MMAB1_1859).
* 7-Carboxy-7-carbaguanine => 7-Cyano-7-carbaguanine. 2 ATP + Ammonia + 7-Carboxy-7-carbaguanine <=> 2 AMP + 2 Diphosphate + 7-Cyano-7-carbaguanine (R09978, EC 6.3.4.20). Catalysed by 7-cyano-7-deazaguanine synthase: queC (MMAB1_1858).
* 7,8-Dihydroneopterin 3'-triphosphate => 6-Pyruvoyltetrahydropterin. 7,8-Dihydroneopterin 3'-triphosphate <=> 6-Pyruvoyltetrahydropterin + Triphosphate (R04286, EC 4.2.3.12). Catalysed by 6-pyruvoyltetrahydropterin/6-carboxytetrahydropterin synthase: MMAB1_1860.
* GTP => 7,8-Dihydroneopterin 2',3'-cyclic phosphate. GTP + H2O <=> 7,8-Dihydroneopterin 2',3'-cyclic phosphate + Formate + Diphosphate (R10348, EC 3.5.4.39). Catalysed by GTP cyclohydrolase IV: mptA (MMAB1_1760).
* 4-(beta-D-Ribofuranosyl)aniline 5'-phosphate + 6-Hydroxymethyl-7,8-dihydropterin diphosphate => N-[(7,8-Dihydropterin-6-yl)methyl]-4-(beta-D-ribofuranosyl)aniline 5'-phosphate. 6-Hydroxymethyl-7,8-dihydropterin diphosphate + 4-(beta-D-Ribofuranosyl)aniline 5'-phosphate <=> N-[(7,8-Dihydropterin-6-yl)methyl]-4-(beta-D-ribofuranosyl)aniline 5'-phosphate + Diphosphate (R10339, EC 2.5.1.105). Catalysed by 7,8-dihydropterin-6-yl-methyl-4-(beta-D-ribofuranosyl)aminobenzene 5'-phosphate synthase: MMAB1_0802, MMAB1_1793.
* 4a-Hydroxytetrahydrobiopterin => Dihydrobiopterin. 4a-Hydroxytetrahydrobiopterin <=> Dihydrobiopterin + H2O (R04734, EC 4.2.1.96). Catalysed by 4a-hydroxytetrahydrobiopterin dehydratase: pcd (MMAB1_0161).
* Molybdoenzyme molybdenum cofactor => Guanylyl molybdenum cofactor. Molybdoenzyme molybdenum cofactor + GTP <=> Guanylyl molybdenum cofactor + Diphosphate (R11581, EC 2.7.7.77). Catalysed by molybdenum cofactor guanylyltransferase: mobA (MMAB1_1111).
* 5,6,7,8-Tetrahydromethanopterin => Tetrahydrosarcinapterin. ATP + 5,6,7,8-Tetrahydromethanopterin + L-Glutamate <=> ADP + Orthophosphate + Tetrahydrosarcinapterin (R09594, EC 6.3.2.33). Catalysed by tetrahydromethanopterin:alpha-L-glutamate ligase: MMAB1_3062.
* 5-Phospho-alpha-D-ribose 1-diphosphate + 4-Hydroxybenzoate => 4-(beta-D-Ribofuranosyl)phenol 5'-phosphate. 5-Phospho-alpha-D-ribose 1-diphosphate + 4-Hydroxybenzoate <=> 4-(beta-D-Ribofuranosyl)phenol 5'-phosphate + CO2 + Diphosphate (R11102, EC 2.4.2.54). Catalysed by beta-ribofuranosylaminobenzene 5'-phosphate synthase: MMAB1_2341, MMAB1_2941.

The pathway described above: Folate biosynthesis - Methanoculleus bourgensis MAB1
KEGG pathway mema00790
Class: Metabolism > Metabolism of cofactors and vitamins

## Modules complete in this genome
* Molybdenum cofactor biosynthesis, GTP => molybdenum cofactor (M00880)
